Phosphatidylinositol phosphate biosynthesis in Tessaracoccus flavus

Class: Phospholipid metabolism. Proteins placed by automatic annotation (unreviewed entries).

Member. Genes: RPIT_01620 (A0A1Q2CC28)
  a CDP-1,2-diacyl-sn-glycerol + 1D-myo-inositol 3-phosphate = a 1,2-diacyl-sn-glycero-3-phospho-(1D-myo-inositol-3-phosphate) + CMP + H(+) [RHEA:60504]
  1,2-di-(9Z-octadecenoyl)-sn-glycero-3-cytidine-5'-diphosphate + 1D-myo-inositol 3-phosphate = 1,2-di-(9Z-octadecenoyl)-sn-glycero-3-phospho-(1D-myo-inositol-3-phosphate) + CMP + H(+) [RHEA:61216]
